EMBL GEMs Thermobifida cellulosilytica TB100: Fatty acid synthesis
Organism: Thermobifida cellulosilytica TB100
3 reactions and 2 genes.
The model file names no subsystems; reactions are grouped by the subsystem or pathway that their identifiers have in BiGG, VMH, KEGG or MetaCyc, so a group may be only a fragment of its pathway.

- Acetyl-CoA + 23 H+ + 8 Malonyl-CoA + 16 Nicotinamide adenine dinucleotide phosphate - reduced => 8 CO2 + 9 Coenzyme A + 7 H2O + 16 Nicotinamide adenine dinucleotide phosphate + Octadecanoate (n-C18:0) in the cytosol. B-ketoacyl synthetase (octadecanoate) (EC 2.3.1.41), encoded by WP_068754206.1 and WP_068754747.1.
- Acetyl-CoA + 22 H+ + 8 Malonyl-CoA + 15 Nicotinamide adenine dinucleotide phosphate - reduced => 8 CO2 + 9 Coenzyme A + 7 H2O + 15 Nicotinamide adenine dinucleotide phosphate + Octadecenoate (n-C18:1) in the cytosol. B-ketoacyl synthetase (n-C18:1), encoded by WP_068754206.1 and WP_068754747.1.
- Acetyl-CoA + 19 H+ + 7 Malonyl-CoA + 13 Nicotinamide adenine dinucleotide phosphate - reduced => 7 CO2 + 8 Coenzyme A + 6 H2O + Hexadecenoate (n-C16:1) + 13 Nicotinamide adenine dinucleotide phosphate in the cytosol. B-ketoacyl synthetase (n-C16:1), encoded by WP_068754206.1 and WP_068754747.1.